TRNA-queuosine biosynthesis in Caproicibacter fermentans

Class: tRNA modification. Proteins placed by automatic annotation (unreviewed entries).

Member: tRNA-guanosine(34) preQ1 transglycosylase (EC 2.4.2.29). Genes: tgt (CAFE_37130, A0A6N8I5V4)
  7-aminomethyl-7-carbaguanine + guanosine(34) in tRNA = 7-aminomethyl-7-carbaguanosine(34) in tRNA + guanine [RHEA:24104]
Member: S-adenosylmethionine:tRNA ribosyltransferase-isomerase (EC 2.4.99.17). Genes: queA (CAFE_37140, A0A6N8I4A0)
  7-aminomethyl-7-carbaguanosine(34) in tRNA + S-adenosyl-L-methionine = epoxyqueuosine(34) in tRNA + adenine + L-methionine + 2 H(+) [RHEA:32155]
Member: epoxyqueuosine reductase (EC 1.17.99.6). Genes: queH (CAFE_29870, A0A6N8I2X6)
  epoxyqueuosine(34) in tRNA + AH2 = queuosine(34) in tRNA + A + H2O [RHEA:32159]
